# Amino acid metabolism > degradation > branched-chain amino acid > acyl-CoA dehydrogenase oxidation > ETF electron transfer flavoprotein heterodimer > subunit beta

Organism: Zea mays
Source: MapMan bin assignment (PLAZA 5.0)

Genes assigned to this bin (2):
- LOC100284068 (electron transfer flavoprotein beta-subunit)
- LOC100382262 (uncharacterized LOC100382262)

Identifier: 4.2.7.8.1.2
Parent bin: Amino acid metabolism > degradation > branched-chain amino acid > acyl-CoA dehydrogenase oxidation > ETF electron transfer flavoprotein heterodimer
